Organism: Desulfovibrio litoralis DSM 11393. Proteins placed by automatic annotation (unreviewed entries).

Sub-pathway: L-homocysteine from S-adenosyl-L-homocysteine
Step 1 of 1: adenosylhomocysteinase (EC 3.13.2.1). Genes: ahcY (SAMN02745728_00881, A0A1M7SFL6)
  S-adenosyl-L-homocysteine + H2O = L-homocysteine + adenosine [RHEA:21708]

Pathway: L-homocysteine biosynthesis (amino-acid biosynthesis) in Desulfovibrio litoralis DSM 11393.
